EMBL GEMs Bacillus halosaccharovorans DSM 25387: genome-scale metabolic model of Bacillus halosaccharovorans DSM 25387
Built automatically with CarveMe from the RefSeq genome (Machado et al. 2018, PMID 30192979).

The model has 1555 reactions, 1100 metabolites and 990 genes. Metabolites by compartment: cytosol 777, extracellular space 188, periplasm 135.
The model file names no subsystems; reactions are grouped by the subsystem or pathway that their identifiers have in BiGG, VMH, KEGG or MetaCyc, so a group may be only a fragment of its pathway.

Subsystems (reactions, genes):
- Exchange and demand reactions: 189, 0
- Transport: 111, 146
- Cofactor and Prosthetic Group Biosynthesis: 102, 105
- Alternate Carbon Metabolism: 93, 104
- Cell Envelope Biosynthesis: 90, 39
- Nucleotide Salvage Pathway: 89, 60
- Transport, Inner Membrane: 88, 47
- Glycerophospholipid metabolism: 65, 10
- Transport, Outer Membrane Porin: 60, 2
- Membrane Lipid Metabolism: 40, 20
- Transport, extracellular: 34, 32
- Arginine and proline metabolism: 28, 37
- Amino acids and related molecules: 25, 23
- Inorganic Ion Transport and Metabolism: 25, 8
- Purine and Pyrimidine Biosynthesis: 21, 24
- Tyrosine, Tryptophan, and Phenylalanine Metabolism: 21, 23
- Glycolysis / Gluconeogenesis: 20, 37
- Valine, leucine, and isoleucine metabolism: 19, 17
- Methionine Metabolism: 17, 14
- Carbohydrates and related molecules: 16, 18
- Reactions with no subsystem: 16, 16
- Nucleotides and nucleic acids: 14, 10
- Threonine and Lysine Metabolism: 14, 20
- Cysteine Metabolism: 13, 17
- Murein Recycling: 13, 9
- Oxidative Phosphorylation: 13, 20
- Pentose phosphate pathway: 12, 20
- Transport, Outer Membrane: 11, 2
- Murein Biosynthesis: 11, 8
- Citric Acid Cycle: 10, 15
- Histidine metabolism: 10, 10
- Folate Metabolism: 9, 9
- Membrane Metabolism: 9, 2
- Aromatic Compounds Degradation, B Ketoadipate pathway: 8, 2
- Glycine and Serine Metabolism: 8, 10
- Phosphate and sulfur: 8, 3
- Lipids: 7, 13
- Pyruvate metabolism: 7, 5
- Alanine and Aspartate Metabolism: 7, 11
- Nitrogen metabolism: 7, 3
- Valine, leucine and isoleucine degradation: 7, 9
- Anaplerotic Reactions: 7, 9
- PHAs Metabolism: 6, 1
- 4 hydroxyphenylacetate catabolism: 6, 5
- Galactose metabolism: 6, 4
- Xylan Metabolism: 6, 4
- Aromatic Compounds Degradation, Toluene Pathway: 5, 5
- Butanoate metabolism: 5, 5
- Coenzymes and prosthetic groups: 5, 6
- Purine metabolism: 5, 5
- Membrane bioenergetics: 5, 11
- Pyrimidine metabolism: 5, 4
- Glutamate metabolism: 5, 8
- Nucleotide Metabolism: 4, 4
- Amino Acid Metabolism: 4, 4
- Methylglyoxal Metabolism: 4, 11
- Fatty acid synthesis: 4, 6
- Glyoxylate and dicarboxylate metabolism: 4, 2
- NAD Metabolism: 4, 3
- Aromatic Acid Breakdown: 3, 2
- Tyrosine metabolism: 3, 3
- Fatty Acid Degradation: 3, 7
- Glycerolipid metabolism: 3, 5
- Fatty acid activation: 3, 2
- Fatty Acid Metabolism: 3, 0
- Fructose and mannose metabolism: 3, 7
- Putative Transporters: 3, 2
- Glyoxylate Metabolism: 3, 2
- Mannan Metabolism: 3, 1
- Glycolysis: 2, 1
- Propanoate metabolism: 2, 4
- Tryptophan metabolism: 2, 4
- Sulfur metabolism: 2, 1
- Glycine, serine and threonine metabolism: 2, 3
- Starch and sucrose metabolism: 2, 3
- Aromatic Compound degradation: 2, 1
- Other Amino Acid Metabolism: 2, 1
- Secondary transporters: 2, 2
- Riboflavin metabolism: 2, 4
- Glucan Metabolism: 2, 3
- Central Metabolism: 2, 5
- Laminarine Metabolism: 2, 3
- Biomass and maintenance functions: 2, 3
- TCA cycle: 2, 3
- Ubiquinone and other terpenoid-quinone biosynthesis: 1, 1
- Benzoate degradation: 1, 1
- Carbohydrate Metabolism: 1, 0
- Vitamins & Cofactor Biosynthesis: 1, 2
- Alternate Carbon, Butanediol Metabolism: 1, 3
- Purine metabolism (De novo): 1, 2
- Stickland Reaction: 1, 1
- Redox Metabolism: 1, 2
- ATP-driven transport: 1, 3
- Alanine, aspartate and glutamate metabolism: 1, 1
- Alternate Carbon and Nitrogen source, Amines and Polyamines Metabolism: 1, 1
- Folate biosynthesis: 1, 1
- Methane metabolism: 1, 3
- Energy Metabolism: 1, 0
- Respiratory chain: 1, 0
- One carbon pool by folate: 1, 2
- Calvin cycle/Pentose phosphate pathway: 1, 1
- Terpenoid backbone biosynthesis: 1, 1
- Fatty acid elongation: 1, 6
- Channel-type facilitator: 1, 6
- 1 2 Propanediol Catabolism: 1, 1
- Inositol Metabolism: 1, 1
- Wood Ljungadhl Pathway: 1, 0
- Nicotinate and nicotinamide metabolism: 1, 1
- Respiration: 1, 1
- Vitamins and Cofactor Biosynthesis: 1, 1
- Starch metabolism: 1, 1
- Raffinose Metabolism: 1, 3
- Alternate Carbon source: 1, 2
- Nucleotides: 1, 1
- PEP-dependent transporter: 1, 0
- Glycogen and sucrose metabolism: 1, 1
- Oxidoreduction of electron transfer metabolites: 1, 1
- SUCC transport: 1, 1
- Cofactor and Prosthetic Group Metabolism: 1, 5
- Glycine, serine, alanine, and threonine metabolism: 1, 0
- Aminosugar metabolism: 1, 1
- UREA CYCLE: 1, 7

Biomass reaction Biomass reaction: 0.000215957 10-Formyltetrahydrofolate + 0.497466 L-Alanine + 0.000215957 S-Adenosyl-L-methionine + 0.286451 L-Arginine + 0.233442 L-Asparagine + 0.233442 L-Aspartate + 52.4155 ATP + 0.00504062 Calcium + 0.00504062 Chloride + 0.000557809 Coenzyme A + 9.68419e-05 Co2+ + 0.129292 CTP + 0.000686609 Cu2+ + 0.0886878 L-Cysteine + 0.0253397 DATP + 0.0261638 DCTP + 0.0261638 DGTP + 0.0253397 DTTP + 0.000215957 Flavin adenine dinucleotide oxidized + 0.00650293 Fe2+ + 0.00756142 Fe3+ + 0.254849 L-Glutamine + 0.254849 L-Glutamate + 0.59329 Glycine + 0.208303 GTP + 47.0666 H2O + 0.0917461 L-Histidine + 0.281354 L-Isoleucine + 0.189029 Potassium + 0.436303 L-Leucine + 0.332324 L-Lysine + 0.148832 L-Methionine + 0.00840103 Magnesium + 0.000215957 5,10-Methylenetetrahydrofolate + 0.000669178 Mn2+ + 9.68419e-05 Menaquinol 8 + 0.00177318 Nicotinamide adenine dinucleotide + 0.000432883 Nicotinamide adenine dinucleotide phosphate + 0.179414 L-Phenylalanine + 0.214074 L-Proline + 0.000215957 Pyridoxal 5'-phosphate + 0.000215957 Riboflavin + 0.208977 L-Serine + 0.004201 Sulfate + 0.000215957 5,6,7,8-Tetrahydrofolate + 0.000215957 Thiamine diphosphate + 0.245675 L-Threonine + 0.0550478 L-Tryptophan + 0.133541 L-Tyrosine + 0.0968419 Undecaprenyl-diphospho-N-acetylmuramoyl-(N-acetylglucosamine)-L-ala-D-glu-meso-2,6-diaminopimeloyl-D-ala-D-ala + 0.139553 UTP + 0.409798 L-Valine + 0.000330231 Zinc => 52.2462 ADP + 52.2462 H+ + 52.242 Phosphate + 0.749462 Diphosphate